L-phenylalanine degradation in Nostoc minutum NIES-26

Class: Amino-acid degradation. Proteins placed by automatic annotation (unreviewed entries).

Other members. Genes: A6770_02135 (A0A367QTD1)
